Organism: Lutispora thermophila DSM 19022. Proteins placed by automatic annotation (unreviewed entries).

Sub-pathway: acetyl-CoA from acetate
Step 1 of 2: acetate kinase (EC 2.7.2.1). Genes: ackA (SAMN02745176_02219, A0A1M6G449)
  acetate + ATP = acetyl phosphate + ADP [RHEA:11352]

Pathway: acetyl-CoA biosynthesis (metabolic intermediate biosynthesis) in Lutispora thermophila DSM 19022.
